Hypericibacter-adhaerens (paromita98/RECONSTRUCTION-OF-GENOME-SCALE-METABOLIC-MODEL): reductive TCA cycle I
Organism: Hypericibacter adhaerens
28 reactions and 7 genes.

1. (S)-malate:NAD+ oxidoreductase (rxn00248_c0), EC 1.1.1.37
   NAD + L-Malate <=> H+ + NADH + Oxaloacetate  (cytosol)
   Genes: NZ_CP042582_1_4872494_4873447 or NZ_CP042582_1_5237069_5236122
   KEGG R00342; MetaNetX MNXR101439

2. (S)-malate hydro-lyase (fumarate-forming) (rxn00799_c0), EC 4.2.1.2
   L-Malate <=> H2O + Fumarate  (cytosol)
   Genes: NZ_CP042582_1_1360981_1359605
   KEGG R01082; MetaNetX MNXR99705

3. fumarate reductase (rxn08527_c0), EC 1.3.5.1
   Fumarate + Menaquinol 8 => Succinate + Menaquinone 8  (cytosol)
   Genes: NZ_CP042582_1_5242369_5241689 or NZ_CP042582_1_5247734_5245953

4. Succinate:CoA ligase (ADP-forming) (rxn00285_c0), EC 6.2.1.5
   ATP + CoA + Succinate <=> Phosphate + ADP + Succinyl-CoA  (cytosol)
   Genes: NZ_CP042582_1_5234652_5233786 and NZ_CP042582_1_5235821_5234664
   KEGG R00405; MetaNetX MNXR104635

5. 2-oxoglutarate synthase (rxn31312_c0), EC 1.2.7.3, 1.2.7.9
   H+ + CO2 + Succinyl-CoA + 2 Reducedferredoxin <=> 2-Oxoglutarate + CoA + 2 Oxidizedferredoxin  (cytosol)

6. pyruvate ferredoxin oxidoreductase (rxn05938_c0), EC 1.2.7.1, 1.2.7.2
   H+ + CO2 + Acetyl-CoA + 2 Reducedferredoxin <=> Pyruvate + CoA + 2 Oxidizedferredoxin  (cytosol)

7. PDH2 (rxn10951_c0), EC 1.2.7.1, 1.2.7.2
   2 H+ + Pyruvate + CoA + FMN => CO2 + Acetyl-CoA + FMNH2  (cytosol)

8. 2-oxobutanoate:ferredoxin 2-oxidoreductase (CoA-propionylating) (rxn05940_c0), EC 1.2.7.1, 1.2.7.2
   CoA + 2-Oxobutyrate + 2 Oxidizedferredoxin => H+ + CO2 + Propionyl-CoA + 2 Reducedferredoxin  (cytosol)

9. fumarate reductase complex (i.e. FRD, involved in anaerobic respiration, repressed in aerobic respiration) (rxn09272_c0), EC 1.3.5.1
   Succinate + Ubiquinone-8 => Fumarate + Ubiquinol-8  (cytosol)
   Genes: NZ_CP042582_1_5242369_5241689 or NZ_CP042582_1_5247734_5245953

10. fumarate reductase (rxn08528_c0), EC 1.3.5.1
   Fumarate + 2-Demethylmenaquinol 8 => Succinate + 2-Demethylmenaquinone 8  (cytosol)
   Genes: NZ_CP042582_1_5242369_5241689 or NZ_CP042582_1_5247734_5245953

11. Succinic dehydrogenase (rxn09417_c0), EC 1.3.5.1
   Succinate + Ubiquinone-6 => Fumarate + Ubiquinol-6  (cytosol)
   Genes: NZ_CP042582_1_5242369_5241689 or NZ_CP042582_1_5247734_5245953

12. succinate dehydrogenase (menaquinol 7:0 proton) (rxn13706_c0), EC 1.3.5.1
   Fumarate [cytosol] + mql7 [extracellular space] <=> Succinate [cytosol] + Menaquinone 7 [extracellular space]
   Genes: NZ_CP042582_1_5242369_5241689 or NZ_CP042582_1_5247734_5245953

13. succinate dehydrogenase (methylmenaquinol 7: 0proton) (rxn13707_c0), EC 1.3.5.1
   Fumarate [cytosol] + methymenaquinol 7 [extracellular space] => Succinate [cytosol] + methylmenaquinone 7 [extracellular space]
   Genes: NZ_CP042582_1_5242369_5241689 or NZ_CP042582_1_5247734_5245953

14. citrate hydroxymutase (rxn00973_c0), EC 4.2.1.3, 4.2.1.4
   Citrate <=> Isocitrate  (cytosol)
   KEGG R01324; MetaNetX MNXR95384

15. Isocitrate:NADP+ oxidoreductase (decarboxylating) (rxn00198_c0), EC 1.1.1.42
   NADP + Isocitrate => CO2 + 2-Oxoglutarate + NADPH  (cytosol)
   KEGG R00267; MetaNetX MNXR100781

16. Isocitrate:NADP+ oxidoreductase (decarboxylating) (rxn01387_c0), EC 1.1.1.42
   NADP + Isocitrate <=> H+ + NADPH + Oxalosuccinate  (cytosol)
   KEGG R01899; MetaNetX MNXR105340

17. oxalosuccinate carboxy-lyase (2-oxoglutarate-forming) (rxn00199_c0), EC 1.1.1.42
   H+ + Oxalosuccinate => CO2 + 2-Oxoglutarate  (cytosol)
   KEGG R00268; MetaNetX MNXR105305

18. Isocitrate:NADP+ oxidoreductase (rxn15278_c0), EC 1.1.1.42
   NADP + D-threo-Isocitric acid <=> H+ + NADPH + Oxalosuccinate  (cytosol)

19. Isocitrate:NADP+ oxidoreductase (rxn15279_c0), EC 1.1.1.42
   NADP + D-erythro-Isocitric acid <=> H+ + NADPH + Oxalosuccinate  (cytosol)

20. isocitrate hydro-lyase (cis-aconitate-forming) (rxn01388_c0), EC 4.2.1.3, 4.2.1.4
   Isocitrate <=> H2O + cis-Aconitate  (cytosol)
   KEGG R01900; MetaNetX MNXR95387

21. citrate hydro-lyase (cis-aconitate-forming) (rxn00974_c0), EC 4.2.1.3, 4.2.1.4
   Citrate <=> H2O + cis-Aconitate  (cytosol)
   KEGG R01325; MetaNetX MNXR95386

22. isocitrate hydro-lyase (cis-aconitate-forming) (rxn15280_c0), EC 4.2.1.3, 4.2.1.4
   D-threo-Isocitric acid <=> H2O + cis-Aconitate  (cytosol)

23. isocitrate hydro-lyase (cis-aconitate-forming) (rxn15281_c0), EC 4.2.1.3, 4.2.1.4
   D-erythro-Isocitric acid <=> H2O + cis-Aconitate  (cytosol)

24. Itaconate:CoA ligase (ADP-forming) (rxn01731_c0), EC 6.2.1.5
   H+ + ATP + CoA + Itaconate <=> Phosphate + ADP + Itaconyl-CoA  (cytosol)
   Genes: NZ_CP042582_1_5234652_5233786 and NZ_CP042582_1_5235821_5234664
   KEGG R02404; MetaNetX MNXR100884

25. citrate hydroxymutase (rxn15171_c0), EC 4.2.1.3, 4.2.1.4
   Citrate <=> D-threo-Isocitric acid  (cytosol)

26. Isocitrate:NADP+ oxidoreductase (decarboxylating) (rxn15022_c0), EC 1.1.1.42
   NADP + D-threo-Isocitric acid => CO2 + 2-Oxoglutarate + NADPH  (cytosol)

27. citrate hydroxymutase (rxn15172_c0), EC 4.2.1.3, 4.2.1.4
   Citrate <=> D-erythro-Isocitric acid  (cytosol)

28. Isocitrate:NADP+ oxidoreductase (decarboxylating) (rxn15023_c0), EC 1.1.1.42
   NADP + D-erythro-Isocitric acid => CO2 + 2-Oxoglutarate + NADPH  (cytosol)